L-valine biosynthesis in Corallincola holothuriorum

Class: Amino-acid biosynthesis. Proteins placed by automatic annotation (unreviewed entries).

Sub-pathway: L-valine from pyruvate
Step 1 of 4: acetolactate synthase (EC 2.2.1.6). Genes: DU002_15505 (A0A368N634), DU002_05095 (A0A368NMP8), DU002_05090 (A0A368NNV5)
  2 pyruvate + H(+) = (2S)-2-acetolactate + CO2 [RHEA:25249]
Step 2 of 4: ketol-acid reductoisomerase (NADP(+)) (EC 1.1.1.86); ketol-acid reductoisomerase [NAD(P)(+)] (EC 1.1.1.383). Genes: ilvC (DU002_15405, A0A368N612)
  (2R)-2,3-dihydroxy-3-methylbutanoate + NADP(+) = (2S)-2-acetolactate + NADPH + H(+) [RHEA:22068]
  (2R,3R)-2,3-dihydroxy-3-methylpentanoate + NADP(+) = (S)-2-ethyl-2-hydroxy-3-oxobutanoate + NADPH + H(+) [RHEA:13493]
Step 3 of 4: dihydroxy-acid dehydratase (EC 4.2.1.9). Genes: ilvD (DU002_15520, A0A368N7G5)
  (2R,3R)-2,3-dihydroxy-3-methylpentanoate = (S)-3-methyl-2-oxopentanoate + H2O [RHEA:27694]
  (2R)-2,3-dihydroxy-3-methylbutanoate = 3-methyl-2-oxobutanoate + H2O [RHEA:24809]
Step 4 of 4: branched-chain-amino-acid transaminase (EC 2.6.1.42). Genes: ilvE (DU002_15515, A0A368N7G2)
  L-isoleucine + 2-oxoglutarate = (S)-3-methyl-2-oxopentanoate + L-glutamate [RHEA:24801]
  L-valine + 2-oxoglutarate = 3-methyl-2-oxobutanoate + L-glutamate [RHEA:24813]
  L-leucine + 2-oxoglutarate = 4-methyl-2-oxopentanoate + L-glutamate [RHEA:18321]
